CTP biosynthesis via de novo pathway in Actinomyces howellii

Class: Pyrimidine metabolism. Proteins placed by automatic annotation (unreviewed entries).

Sub-pathway: UDP from UMP (UMPK route)
Step 1 of 1: UMP kinase (EC 2.7.4.22). Genes: pyrH (NCTC11636_00777, A0A3S4RET2)
  UMP + ATP = UDP + ADP [RHEA:24400]

Sub-pathway: CTP from UDP
Step 2 of 2: CTP synthase (glutamine hydrolyzing) (EC 6.3.4.2). Genes: pyrG (NCTC11636_00644, A0A3S4RVL5)
  UTP + L-glutamine + ATP + H2O = CTP + L-glutamate + ADP + phosphate + 2 H(+) [RHEA:26426]
  L-glutamine + H2O = L-glutamate + NH4(+) [RHEA:15889]
  UTP + NH4(+) + ATP = CTP + ADP + phosphate + 2 H(+) [RHEA:16597]
